N-acetylneuraminate degradation in Bos indicus x Bos taurus

Class: Amino-sugar metabolism. Proteins placed by automatic annotation (unreviewed entries).

Sub-pathway: D-fructose 6-phosphate from N-acetylneuraminate
Step 4 of 5: N-acetylglucosamine-6-phosphate deacetylase (EC 3.5.1.25). Genes: AMDHD2 (A0A4W2BNH8)
  N-acetyl-D-glucosamine 6-phosphate + H2O = D-glucosamine 6-phosphate + acetate [RHEA:22936]
